Organism: Pyxidicoccus fallax. Proteins placed by automatic annotation (unreviewed entries).

Member: phosphatidylglycerol--prolipoprotein diacylglyceryl transferase (EC 2.5.1.145). Genes: lgt (HG543_22565, A0A848LIS8)
  L-cysteinyl-[prolipoprotein] + a 1,2-diacyl-sn-glycero-3-phospho-(1'-sn-glycerol) = an S-1,2-diacyl-sn-glyceryl-L-cysteinyl-[prolipoprotein] + sn-glycerol 1-phosphate + H(+) [RHEA:56712]

Pathway: lipoprotein biosynthesis (diacylglyceryl transfer) (protein modification) in Pyxidicoccus fallax.
